Organism: Corynebacterium hindlerae. Proteins placed by automatic annotation (unreviewed entries).

Sub-pathway: AMP from ADP
Step 1 of 1: adenylate kinase (EC 2.7.4.3). Genes: adk (HW450_05200, A0A7G5FHM2)
  AMP + ATP = 2 ADP [RHEA:12973]

Sub-pathway: AMP from adenine
Step 1 of 1: adenine phosphoribosyltransferase (EC 2.4.2.7). Genes: apt (HW450_01260, A0A7G5FFN1)
  AMP + diphosphate = 5-phospho-alpha-D-ribose 1-diphosphate + adenine [RHEA:16609]

Pathway: AMP biosynthesis via salvage pathway (purine metabolism) in Corynebacterium hindlerae.
